Novobiocin biosynthesis - Actinomyces oris
KEGG pathway aos00401
Organism: Actinomyces oris (Prokaryotes > Bacteria > Actinomycetota > Actinomyces)
Derived from the reference map by orthology, which does not show that the pathway is active here.
Class: Metabolism > Biosynthesis of other secondary metabolites

Reactions:
  L-Tyrosine <=> 3-(4-Hydroxyphenyl)pyruvate. L-Tyrosine + 2-Oxoglutarate <=> 3-(4-Hydroxyphenyl)pyruvate + L-Glutamate (R00734, EC 2.6.1.1, 2.6.1.9). Catalysed by aspartate aminotransferase: AXE84_02305; histidinol-phosphate aminotransferase: AXE84_09755, AXE84_04380.
  Prephenate => 3-(4-Hydroxyphenyl)pyruvate. Prephenate + NAD+ <=> 3-(4-Hydroxyphenyl)pyruvate + CO2 + NADH + H+ (R01728, EC 1.3.1.12). Catalysed by prephenate dehydrogenase: AXE84_11240.
